Vitamins and Cofactor Biosynthesis in Asticcacaulis benevestitus DSM 16100 ATCC BAA 896
Subsystem of EMBL GEMs Asticcacaulis benevestitus DSM 16100 ATCC BAA 896, a genome-scale metabolic model of Asticcacaulis benevestitus DSM 16100 ATCC BAA 896. It holds 5 reactions and 3 genes.
The model file names no subsystems; reactions are grouped by the subsystem or pathway that their identifiers have in BiGG, VMH, KEGG or MetaCyc, so a group may be only a fragment of its pathway.

1. Oxygen Independent coproporphyrinogen-III oxidase (CPPPGOAN2)
   2 S-Adenosyl-L-methionine + Coproporphyrinogen III + 2 NADPH + 2 Ferredoxin (oxidized form 4:2) => 2 CO2 + 2 5'-Deoxyadenosine + 2 H+ + 2 L-Methionine + 2 NADP+ + Protoporphyrinogen IX + 2 Ferredoxin (reduced form 4:2)  (cytosol)
   Genes: WP_018082925.1

2. Hydroxymethylpyrimidine kinase (CTP) (HMPK2)
   4-Amino-5-hydroxymethyl-2-methylpyrimidine + CTP => 4-Amino-2-methyl-5-phosphomethylpyrimidine + CDP + H+  (cytosol)
   Genes: WP_018080898.1

3. Hydroxymethylpyrimidine kinase (UTP) (HMPK3)
   4-Amino-5-hydroxymethyl-2-methylpyrimidine + UTP => 4-Amino-2-methyl-5-phosphomethylpyrimidine + H+ + UDP  (cytosol)
   Genes: WP_018080898.1

4. Hydroxymethylpyrimidine kinase (GTP) (HMPK4)
   4-Amino-5-hydroxymethyl-2-methylpyrimidine + GTP => 4-Amino-2-methyl-5-phosphomethylpyrimidine + GDP + H+  (cytosol)
   Genes: WP_018080898.1

5. Phosphopantothenate-cysteine ligase (PPNCL), EC 6.3.2.5
   D-4'-Phosphopantothenate + CTP + L-Cysteine => N-((R)-4-Phosphopantothenoyl)-L-cysteine + CDP + H+ + Phosphate  (cytosol)
   Genes: WP_018080590.1

Genes: WP_018082925.1, WP_018080898.1, WP_018080590.1